# Protein modification > phosphorylation > TKL protein kinase superfamily > LRR-VIII protein kinase families

Organism: Physcomitrium patens
Source: MapMan bin assignment (MapMan store resource 542)

Protein modification > phosphorylation > TKL protein kinase superfamily > LRR-VIII protein kinase families > protein kinase (LRR-VIII-1) (8):
- pp3c12_2140v3.1
- pp3c23_17090v3.1
- pp3c1_39210v3.1
- pp3c20_20260v3.1
- pp3c19_9410v3.1
- pp3c4_22080v3.1
- pp3c2_17640v3.1
- pp3c23_22360v3.1

Protein modification > phosphorylation > TKL protein kinase superfamily > LRR-VIII protein kinase families > protein kinase (LRR-VIII-2) (5):
pp3c22_12350v3.1, pp3c21_11170v3.1, pp3c20_5180v3.1, pp3c23_21020v3.1, pp3c19_4590v3.1

Identifier: 18.4.1.8
Parent bin: Protein modification > phosphorylation > TKL protein kinase superfamily
Child terms with annotated genes: Protein modification > phosphorylation > TKL protein kinase superfamily > LRR-VIII protein kinase families > protein kinase (LRR-VIII-1) (8); Protein modification > phosphorylation > TKL protein kinase superfamily > LRR-VIII protein kinase families > protein kinase (LRR-VIII-2) (5)
